Organism: Citrobacter arsenatis. Proteins placed by automatic annotation (unreviewed entries).

Member: thymidylate synthase (EC 2.1.1.45). Genes: thyA (E1B03_21455, A0A4V1AAM4)
  dUMP + (6R)-5,10-methylene-5,6,7,8-tetrahydrofolate = 7,8-dihydrofolate + dTMP [RHEA:12104]

Pathway: dTTP biosynthesis (pyrimidine metabolism) in Citrobacter arsenatis.
